Pantothenate and CoA biosynthesis in Sus scrofa
Subsystem of 9823 (GEMsforTrophicLevels), a genome-scale metabolic model of Sus scrofa. It holds 20 reactions and 15 genes.

1. HMR_4715, EC 2.7.1.33, 2.7.1.34
   ATP + pantetheine => ADP + H+ + phosphopantetheine  (mitochondria)
   Genes: PANK2 or PANK1 or PANK3 or PANK4
   Evidence: PMID 13163064, 15105273, 15659606

2. HMR_4499, EC 3.1.4.14
   H+ + mitoApo-[ACP] + phosphopantetheine => H2O + mitoACP  (mitochondria)
   Evidence: PMID 5553404, 5671058

3. HMR_4734, EC 2.7.7.3
   ATP + H+ + phosphopantetheine => dephospho-CoA + PPi  (mitochondria)
   Genes: COASY
   Evidence: PMID 11923312, 11994049, 13163064, 15893380

4. HMR_4058, EC 2.7.1.24
   ATP + dephospho-CoA => ADP + CoA + H+  (mitochondria)
   Genes: COASY
   Evidence: PMID 11923312, 11994049, 13163064, 15893380

5. HMR_4731, EC 2.7.1.33
   (R)-4-phosphopantothenoyl-cysteine + ADP + H+ <=> ATP + N-pantothenoylcysteine  (mitochondria)
   Genes: PANK2 or PANK1 or PANK3 or PANK4
   Evidence: PMID 10625688, 13630913, 15105273, 15659606, 16040613

6. HMR_4733, EC 4.1.1.36
   (R)-4-phosphopantothenoyl-cysteine + H+ => CO2 + phosphopantetheine  (mitochondria)
   Genes: PPCDC
   Evidence: PMID 11923312, 13630913, 15893380, 4459135, 6061681

7. HMR_7731, EC 3.1.3.2
   CoA + H2O => dephospho-CoA + Pi  (lysosome)
   Genes: ACP2

8. HMR_3871, EC 2.7.1.24
   ATP + dephospho-CoA => ADP + CoA + H+  (cytosol)
   Genes: COASY
   Evidence: PMID 11923312, 11994049, 13163064, 15893380

9. HMR_4498, EC 3.1.4.14
   [ACP] + H2O => apo-[ACP] + H+ + phosphopantetheine  (cytosol)
   Evidence: PMID 220505, 5671058

10. HMR_4500, EC 2.7.8.-
   apo-[ACP] + CoA => [ACP] + H+ + PAP  (cytosol)
   Genes: AASDHPPT
   Evidence: PMID 12815048, 4561013

11. HMR_4727, EC 2.7.7.3
   ATP + H+ + phosphopantetheine <=> dephospho-CoA + PPi  (cytosol)
   Genes: COASY
   Evidence: PMID 11923312, 11994049, 13163064, 15893380

12. HMR_4732, EC 3.6.1.9
   dephospho-CoA + H2O => AMP + 2 H+ + phosphopantetheine  (cytosol)
   Genes: ENPP1 or ENPP3
   Evidence: PMID 11579996, 11946484

13. HMR_8792
   H2O + phosphopantetheine => pantetheine + Pi  (cytosol)

14. HMR_4714, EC 2.7.1.33, 2.7.1.34
   ATP + pantetheine => ADP + H+ + phosphopantetheine  (cytosol)
   Genes: PANK2 or PANK1 or PANK3 or PANK4
   Evidence: PMID 13163064, 15105273, 15659606

15. HMR_4717, EC 3.5.1.92
   H2O + pantetheine <=> cysteamine + pantothenate  (cytosol)
   Genes: VNN2 or VNN1
   Evidence: PMID 13163064

16. HMR_4718, EC 2.7.1.33
   ATP + pantothenate => ADP + D-4-phosphopantothenate + H+  (cytosol)
   Genes: PANK2 or PANK1 or PANK3 or PANK4
   Evidence: PMID 10625688, 11923312, 13630913, 15105273, 15659606, 15893380, 16040613, 17242360, 2995137, 2999132, 4337331, 7084227

17. HMR_4723, EC 6.3.2.5
   CTP + cysteine + D-4-phosphopantothenate => (R)-4-phosphopantothenoyl-cysteine + CMP + H+ + PPi  (cytosol)
   Genes: ENSSSCG00000003966
   Evidence: PMID 11923312, 12906824, 15893380

18. HMR_4725, EC 4.1.1.36
   (R)-4-phosphopantothenoyl-cysteine + H+ => CO2 + phosphopantetheine  (cytosol)
   Genes: PPCDC
   Evidence: PMID 11923312, 13630913, 15893380, 4459135, 6061681

19. HMR_4730, EC 2.7.1.33
   (R)-4-phosphopantothenoyl-cysteine + ADP + H+ <=> ATP + N-pantothenoylcysteine  (cytosol)
   Genes: PANK2 or PANK1 or PANK3 or PANK4
   Evidence: PMID 10625688, 13630913, 15105273, 15659606, 16040613

20. HMR_4716, EC 4.1.1.30
   H+ + N-pantothenoylcysteine => CO2 + pantetheine  (cytosol)
   Genes: GCDH or SYCE2
   Evidence: PMID 13163064

Genes: COASY, AASDHPPT, PANK2, PANK1, PANK3, PANK4, GCDH, SYCE2, VNN2, VNN1, ENSSSCG00000003966, PPCDC, ENPP1, ENPP3, ACP2